Aromatic amino acid biosynthesis in Ferrimonas balearica DSM 9799

Genome GCF_000148645.1 (Gammaproteobacteria); 17 of 23 orthologous groups present.

- AroGA, 3-deoxy-D-arabino-heptulosonate 7-phosphate (DAHP) synthase (COG2876; EC 2.5.1.54): FBAL_RS03880 (WP_013344270.1, 672 aa), FBAL_RS12930 (WP_013346043.1, 337 aa)
  D-erythrose 4-phosphate + phosphoenolpyruvate + H2O = 7-phospho-2-dehydro-3-deoxy-D-arabino-heptonate + phosphate
- AroG1, 3-deoxy-D-arabino-heptulosonate 7-phosphate (DAHP) synthase (COG0722; EC 2.5.1.54): FBAL_RS03830 (WP_013344260.1, 358 aa), FBAL_RS04575 (WP_013344395.1, 351 aa), FBAL_RS11165 (WP_013345712.1, 355 aa)
  D-erythrose 4-phosphate + phosphoenolpyruvate + H2O = 7-phospho-2-dehydro-3-deoxy-D-arabino-heptonate + phosphate
- AroB, 3-dehydroquinate synthetase (COG0337; EC 4.2.3.4): FBAL_RS01710 (WP_013343842.1, 359 aa)
  7-phospho-2-dehydro-3-deoxy-D-arabino-heptonate = 3-dehydroquinate + phosphate
- AroQ, 3-dehydroquinate dehydratase (COG0757; EC 4.2.1.10): FBAL_RS02445 (WP_013343990.1, 150 aa)
  3-dehydroquinate = 3-dehydroshikimate + H2O
- AroE, Shikimate 5-dehydrogenase (COG0169; EC 1.1.1.25): FBAL_RS00165 (WP_013343553.1, 274 aa)
  shikimate + NADP(+) = 3-dehydroshikimate + NADPH + H(+)
- AroA, 5-enolpyruvylshikimate-3-phosphate synthase (COG0128; EC 2.5.1.19): FBAL_RS09885 (WP_013345449.1, 427 aa)
  3-phosphoshikimate + phosphoenolpyruvate = 5-O-(1-carboxyvinyl)-3-phosphoshikimate + phosphate
- AroC, Chorismate synthase (COG0082; EC 4.2.3.5): FBAL_RS13480 (WP_013346129.1, 365 aa)
  5-O-(1-carboxyvinyl)-3-phosphoshikimate = chorismate + phosphate
- PheA, Chorismate mutase (COG1605; EC 5.4.99.5): FBAL_RS03835 (WP_013344261.1, 378 aa), FBAL_RS03880 (WP_013344270.1, 672 aa)
  chorismate = prephenate
- PheA2, Prephenate dehydratase (COG0077; EC 4.2.1.51): FBAL_RS03880 (WP_013344270.1, 672 aa)
  prephenate + H(+) = 3-phenylpyruvate + CO2 + H2O
- TyrA, Prephenate dehydrogenase (COG0287; EC 1.3.1.12): FBAL_RS03835 (WP_013344261.1, 378 aa)
  prephenate + NAD(+) = 3-(4-hydroxyphenyl)pyruvate + CO2 + NADH
- TrpE, Anthranilate/para-aminobenzoate synthases component I (COG0147): FBAL_RS08860 (WP_083771277.1, 463 aa), FBAL_RS12935 (WP_013346044.1, 518 aa)
- PabA, Anthranilate/para-aminobenzoate synthase component II (glutamine amidotransferase) (COG0512): FBAL_RS12940 (WP_013346045.1, 198 aa), FBAL_RS17440 (WP_013346912.1, 192 aa)
- TrpD, Anthranilate phosphoribosyltransferase glycosyltransferase domain (COG0547; EC 2.4.2.18): FBAL_RS12945 (WP_171814298.1, 339 aa)
  N-(5-phospho-beta-D-ribosyl)anthranilate + diphosphate = 5-phospho-alpha-D-ribose 1-diphosphate + anthranilate
- TrpF, Phosphoribosylanthranilate isomerase (COG0135; EC 5.3.1.24): FBAL_RS12950 (WP_013346047.1, 458 aa)
  N-(5-phospho-beta-D-ribosyl)anthranilate = 1-(2-carboxyphenylamino)-1-deoxy-D-ribulose 5-phosphate
- TrpC, Indole-3-glycerol phosphate synthase (COG0134; EC 4.1.1.48): FBAL_RS12950 (WP_013346047.1, 458 aa)
  1-(2-carboxyphenylamino)-1-deoxy-D-ribulose 5-phosphate + H(+) = (1S,2R)-1-C-(indol-3-yl)glycerol 3-phosphate + CO2 + H2O
- TrpA, Tryptophan synthase alpha chain (COG0159; EC 4.2.1.20): FBAL_RS12960 (WP_013346049.1, 267 aa)
  (1S,2R)-1-C-(indol-3-yl)glycerol 3-phosphate + L-serine = D-glyceraldehyde 3-phosphate + L-tryptophan + H2O
- TrpB, Tryptophan synthase beta chain (COG0133; EC 4.2.1.20): FBAL_RS12955 (WP_013346048.1, 395 aa)
  (1S,2R)-1-C-(indol-3-yl)glycerol 3-phosphate + L-serine = D-glyceraldehyde 3-phosphate + L-tryptophan + H2O
Not found in this genome: AroG2 (COG3200), AroD (COG0710), AroK (COG0703), AroK2 (COG1685), AroH (COG4401), TrpB2 (COG1350)
